Lipoprotein biosynthesis (signal peptide cleavage) in Gillisia mitskevichiae

Class: Protein modification. Proteins placed by automatic annotation (unreviewed entries).

Other members. Genes: lspA (BC962_0582, A0A495PWT7), lspA (BC962_0460, A0A495PY09)
